Pathway: Pantothenate and CoA biosynthesis - Alligator sinensis (Chinese alligator)
KEGG pathway asn00770
Organism: Alligator sinensis (Chinese alligator) (Eukaryotes > Animals > Reptiles > Crocodylia)
Genes are placed on KEGG's reference pathway by orthology. The organism may not use every step.
Class: Metabolism > Metabolism of cofactors and vitamins

[Coenzyme A biosynthesis, pantothenate => CoA (module M00120, complete in this genome)]
(1) Pantothenate => D-4'-Phosphopantothenate. ATP + Pantothenate <=> ADP + D-4'-Phosphopantothenate (R03018, EC 2.7.1.33). Catalysed by type II pantothenate kinase: 102375189, PANK2 (102383150), PANK3 (102386228).
(2) D-4'-Phosphopantothenate => (R)-4'-Phosphopantothenoyl-L-cysteine. ATP + D-4'-Phosphopantothenate + L-Cysteine <=> AMP + Diphosphate + (R)-4'-Phosphopantothenoyl-L-cysteine (R04230, EC 6.3.2.51). Catalysed by phosphopantothenate---cysteine ligase (ATP): PPCS (102384769).
(3) (R)-4'-Phosphopantothenoyl-L-cysteine => Pantetheine 4'-phosphate. (R)-4'-Phosphopantothenoyl-L-cysteine <=> Pantetheine 4'-phosphate + CO2 (R03269, EC 4.1.1.36). Catalysed by phosphopantothenoylcysteine decarboxylase: PPCDC (102375800).
(4) Pantetheine 4'-phosphate <=> Dephospho-CoA. ATP + Pantetheine 4'-phosphate <=> Diphosphate + Dephospho-CoA (R03035, EC 2.7.7.3). Catalysed by phosphopantetheine adenylyltransferase / dephospho-CoA kinase: COASY (102382044).
(5) Dephospho-CoA => CoA. ATP + Dephospho-CoA <=> ADP + CoA (R00130, EC 2.7.1.24). Catalysed by phosphopantetheine adenylyltransferase / dephospho-CoA kinase: COASY.

[Pyrimidine degradation, uracil => beta-alanine, thymine => 3-aminoisobutanoate (module M00046, complete in this genome)]
(1) Uracil <=> 5,6-Dihydrouracil. 5,6-Dihydrouracil + NADP+ <=> Uracil + NADPH + H+ (R00978, EC 1.3.1.2). Catalysed by dihydropyrimidine dehydrogenase (NADP+): DPYD (102371859).
(2) 5,6-Dihydrouracil => 3-Ureidopropionate. 5,6-Dihydrouracil + H2O <=> 3-Ureidopropionate (R02269, EC 3.5.2.2). Catalysed by dihydropyrimidinase: DPYS (102379253).
(3) 3-Ureidopropionate => beta-Alanine. 3-Ureidopropionate + H2O <=> beta-Alanine + CO2 + Ammonia (R00905, EC 3.5.1.6). Catalysed by beta-ureidopropionase: UPB1 (102380155).
(4) New starting compound: Thymine => (R)-5,6-Dihydrothymine. (R)-5,6-Dihydrothymine + NADP+ <=> Thymine + NADPH + H+ (R01415, EC 1.3.1.2). Catalysed by dihydropyrimidine dehydrogenase (NADP+): DPYD.
(5) (R)-5,6-Dihydrothymine => (R)-3-Ureidoisobutyrate. (R)-5,6-Dihydrothymine + H2O <=> (R)-3-Ureidoisobutyrate (R03055, EC 3.5.2.2). Catalysed by dihydropyrimidinase: DPYS.
(6) (R)-3-Ureidoisobutyrate => (R)-3-Amino-2-methylpropanoate. (R)-3-Ureidoisobutyrate + H2O <=> (R)-3-Amino-2-methylpropanoate + CO2 + Ammonia (R04666, EC 3.5.1.6). Catalysed by beta-ureidopropionase: UPB1.

[Further reactions]
L-Valine <=> 3-Methyl-2-oxobutanoic acid. L-Valine + 2-Oxoglutarate <=> 3-Methyl-2-oxobutanoic acid + L-Glutamate (R01214, EC 2.6.1.42). Catalysed by branched-chain amino acid aminotransferase: BCAT1 (102375648), BCAT2 (102386706).
L-Aspartate => beta-Alanine. L-Aspartate <=> beta-Alanine + CO2 (R00489, EC 4.1.1.11). Catalysed by sulfinoalanine decarboxylase / aspartate 1-decarboxylase: CSAD (102374498), GADL1 (102380837).
3-Aminopropanal => beta-Alanine. 3-Aminopropanal + NAD+ + H2O <=> beta-Alanine + NADH + H+ (R00904, EC 1.2.1.3). Catalysed by aldehyde dehydrogenase (NAD+): ALDH2 (102373438), ALDH16A1 (102375576), ALDH3A2 (102385060).
Pantetheine 4'-phosphate <=> Dephospho-CoA. Dephospho-CoA + H2O <=> Pantetheine 4'-phosphate + AMP (R03036, EC 3.6.1.9). Catalysed by ectonucleotide pyrophosphatase/phosphodiesterase family member 1/3: ENPP3 (102380437), ENPP1 (102380920).
CoA + Apo-[acyl-carrier protein] => Acyl-carrier protein + Adenosine 3',5'-bisphosphate. CoA + Apo-[acyl-carrier protein] <=> Adenosine 3',5'-bisphosphate + Acyl-carrier protein (R01625, EC 2.7.8.-). Catalysed by 4'-phosphopantetheinyl transferase: AASDHPPT (102382053).
Pantetheine => Pantetheine 4'-phosphate. ATP + Pantetheine <=> ADP + Pantetheine 4'-phosphate (R02971, EC 2.7.1.33). Catalysed by type II pantothenate kinase: 102375189, PANK2, PANK3.
Pantetheine => Pantothenate. Pantetheine + H2O <=> Pantothenate + Cysteamine (R02973, EC 3.5.1.92). Catalysed by pantetheine hydrolase: 102384310, 102384548, 102386374.
N-((R)-Pantothenoyl)-L-cysteine => (R)-4'-Phosphopantothenoyl-L-cysteine. ATP + N-((R)-Pantothenoyl)-L-cysteine <=> ADP + (R)-4'-Phosphopantothenoyl-L-cysteine (R04391, EC 2.7.1.33). Catalysed by type II pantothenate kinase: 102375189, PANK2, PANK3.

[Modules complete in this genome]
Pyrimidine degradation, uracil => beta-alanine, thymine => 3-aminoisobutanoate (M00046)
Coenzyme A biosynthesis, pantothenate => CoA (M00120)
